Organism: Cardamine hirsuta
Source: MapMan bin assignment (PLAZA 5.0)

Genes assigned to this bin (1):
- CARHR044620

MapMan bin: RNA biosynthesis > DNA-dependent RNA polymerase (Pol) complexes > Pol I-V shared regulatory components > subunit 8
Identifier: 15.1.6.6
Parent bin: RNA biosynthesis > DNA-dependent RNA polymerase (Pol) complexes > Pol I-V shared regulatory components
